Organism: Bhargavaea cecembensis DSE10. Proteins placed by automatic annotation (unreviewed entries).

Sub-pathway: glycine from L-serine
Step 1 of 1: glycine hydroxymethyltransferase (EC 2.1.2.1). Genes: glyA (C772_00214, M7P1Y5)
  (6R)-5,10-methylene-5,6,7,8-tetrahydrofolate + glycine + H2O = (6S)-5,6,7,8-tetrahydrofolate + L-serine [RHEA:15481]

Pathway: glycine biosynthesis (amino-acid biosynthesis) in Bhargavaea cecembensis DSE10.
